Organism: Aeromonas lusitana. Proteins placed by automatic annotation (unreviewed entries).

Sub-pathway: (R,R)-butane-2,3-diol from pyruvate
Step 2 of 3: acetolactate decarboxylase (EC 4.1.1.5). Genes: budA (CUC44_00030, A0A2M8HEX8)
  (2S)-2-acetolactate + H(+) = (R)-acetoin + CO2 [RHEA:21580]

Pathway: (R,R)-butane-2,3-diol biosynthesis (polyol metabolism) in Aeromonas lusitana.
